Organism: Thioalkalivibrio denitrificans. Proteins placed by automatic annotation (unreviewed entries).

Sub-pathway: malonyl-CoA from acetyl-CoA
Step 1 of 1: biotin carboxylase (EC 6.3.4.14). Genes: B1C78_12035 (A0A1V3NDR4), B1C78_01110 (A0A1V3NUX0)
  N(6)-biotinyl-L-lysyl-[protein] + hydrogencarbonate + ATP = N(6)-carboxybiotinyl-L-lysyl-[protein] + ADP + phosphate + H(+) [RHEA:13501]
Step 1 of 1: acetyl-CoA carboxytransferase (EC 2.1.3.15). Genes: accD (B1C78_15245, A0A1V3NB52), accA (B1C78_04065, A0A1V3NQC7)
  N(6)-carboxybiotinyl-L-lysyl-[protein] + acetyl-CoA = N(6)-biotinyl-L-lysyl-[protein] + malonyl-CoA [RHEA:54728]

Pathway: malonyl-CoA biosynthesis (lipid metabolism) in Thioalkalivibrio denitrificans.
